A KEGG organism pathway
Organism: Subtercola sp. PAMC28395 (Prokaryotes > Bacteria > Actinomycetota > Subtercola)
Genes are placed on KEGG's reference pathway by orthology. The organism may not use every step.

Reaction sequence 1:
(1) Ammonia => L-Glutamine. ATP + L-Glutamate + Ammonia <=> ADP + Orthophosphate + L-Glutamine (R00253, EC 6.3.1.2). Catalysed by glutamine synthetase: KPL76_11975, glnA (KPL76_11980), KPL76_11995.
(2) L-Glutamine => Carbamoyl phosphate. 2 ATP + L-Glutamine + HCO3- + H2O <=> 2 ADP + Orthophosphate + L-Glutamate + Carbamoyl phosphate (R00575, EC 6.3.5.5). Catalysed by carbamoyl-phosphate synthase large subunit: carB (KPL76_11465); carbamoyl-phosphate synthase small subunit: carA (KPL76_11470).
(3) Carbamoyl phosphate => L-Citrulline. Carbamoyl phosphate + L-Ornithine <=> Orthophosphate + L-Citrulline (R01398, EC 2.1.3.3). Catalysed by ornithine carbamoyltransferase: argF (KPL76_09895).
(4) L-Citrulline => N-(L-Arginino)succinate. ATP + L-Citrulline + L-Aspartate <=> AMP + Diphosphate + N-(L-Arginino)succinate (R01954, EC 6.3.4.5). Catalysed by argininosuccinate synthase: KPL76_09900.
(5) N-(L-Arginino)succinate => L-Arginine. N-(L-Arginino)succinate <=> Fumarate + L-Arginine (R01086, EC 4.3.2.1). Catalysed by argininosuccinate lyase: argH (KPL76_09905).
(6) L-Arginine => CO2 + Ammonia. L-Arginine + 2 H2O <=> L-Ornithine + CO2 + 2 Ammonia (R13308, EC 3.5.3.27). Catalysed by arginine dihydrolase: KPL76_04125.

Reaction sequence 2:
(1) L-Glutamate => N-Acetyl-L-glutamate. Acetyl-CoA + L-Glutamate <=> CoA + N-Acetyl-L-glutamate (R00259, EC 2.3.1.1). Catalysed by amino-acid N-acetyltransferase: KPL76_01765; glutamate N-acetyltransferase / amino-acid N-acetyltransferase: argJ (KPL76_09880).
(2) N-Acetyl-L-glutamate => N-Acetyl-L-glutamate 5-phosphate. ATP + N-Acetyl-L-glutamate <=> ADP + N-Acetyl-L-glutamate 5-phosphate (R02649, EC 2.7.2.8). Catalysed by acetylglutamate kinase: argB (KPL76_09885).
(3) N-Acetyl-L-glutamate 5-phosphate => N-Acetyl-L-glutamate 5-semialdehyde. N-Acetyl-L-glutamate 5-semialdehyde + Orthophosphate + NADP+ <=> N-Acetyl-L-glutamate 5-phosphate + NADPH + H+ (R03443, EC 1.2.1.38). Catalysed by N-acetyl-gamma-glutamyl-phosphate reductase: argC (KPL76_09875).
(4) N-Acetyl-L-glutamate 5-semialdehyde => N-Acetylornithine. N-Acetylornithine + 2-Oxoglutarate <=> N-Acetyl-L-glutamate 5-semialdehyde + L-Glutamate (R02283, EC 2.6.1.11). Catalysed by acetylornithine/N-succinyldiaminopimelate aminotransferase: KPL76_09890.
(5) N-Acetylornithine <=> L-Ornithine. N-Acetylornithine + L-Glutamate <=> L-Ornithine + N-Acetyl-L-glutamate (R02282, EC 2.3.1.35). Catalysed by glutamate N-acetyltransferase / amino-acid N-acetyltransferase: argJ.

Further reactions:
* L-Arginine => L-Ornithine + Urea. L-Arginine + H2O <=> L-Ornithine + Urea (R00551, EC 3.5.3.1). Catalysed by arginase: KPL76_12960.
* L-Glutamine => Ammonia. L-Glutamine + H2O <=> L-Glutamate + Ammonia (R00256, EC 3.5.1.2, 6.3.5.5). Catalysed by glutaminase: glsA (KPL76_07525); carbamoyl-phosphate synthase large subunit: carB; carbamoyl-phosphate synthase small subunit: carA; phosphoribosylformylglycinamidine synthase subunit PurQ / glutaminase: purQ (KPL76_05345).
* 2-Oxoglutarate => L-Glutamate. L-Aspartate + 2-Oxoglutarate <=> Oxaloacetate + L-Glutamate (R00355, EC 2.6.1.1). Catalysed by aspartate aminotransferase: KPL76_02440.

This pathway is Arginine biosynthesis - Subtercola sp. PAMC28395.
KEGG pathway subt00220
Class: Metabolism > Amino acid metabolism

Modules complete in this genome:
* Ornithine biosynthesis, glutamate => ornithine (M00028)
* Arginine biosynthesis, ornithine => arginine (M00844)
* Ornithine-ammonia cycle (M00978)
